A KEGG organism pathway
Organism: Micromys minutus (European harvest mouse)
Genes are placed on KEGG's reference pathway by orthology. The organism may not use every step.
Only part of this genome's gene assignments is listed here.

Reaction sequence 1
1) Acyl-CoA + Acetyl-CoA => 3-Oxoacyl-CoA. Acyl-CoA + Acetyl-CoA <=> CoA + 3-Oxoacyl-CoA (R00391, EC 2.3.1.16). Catalysed by acetyl-CoA acyltransferase 2: ACAA2 (308423297).
2) 3-Oxoacyl-CoA <=> (3S)-3-Hydroxyacyl-CoA. (3S)-3-Hydroxyacyl-CoA + NAD+ <=> 3-Oxoacyl-CoA + NADH + H+ (R01778, EC 1.1.1.211). Catalysed by enoyl-CoA hydratase / long-chain 3-hydroxyacyl-CoA dehydrogenase: HADHA (308435053).
3) (3S)-3-Hydroxyacyl-CoA <=> trans-2,3-Dehydroacyl-CoA. (3S)-3-Hydroxyacyl-CoA <=> trans-2,3-Dehydroacyl-CoA + H2O (R02685, EC 4.2.1.17). Catalysed by enoyl-CoA hydratase / long-chain 3-hydroxyacyl-CoA dehydrogenase: HADHA.
4) trans-2,3-Dehydroacyl-CoA => Acyl-CoA. Acyl-CoA + NADP+ <=> trans-2,3-Dehydroacyl-CoA + NADPH + H+ (R07162, EC 1.3.1.38). Catalysed by mitochondrial enoyl-[acyl-carrier protein] reductase / trans-2-enoyl-CoA reductase: MECR (308424059).
5) From the substrate of step 1: Butanoyl-CoA + Acetyl-CoA => 3-Oxohexanoyl-CoA. Acetyl-CoA + Butanoyl-CoA <=> CoA + 3-Oxohexanoyl-CoA (R01177, EC 2.3.1.16). Catalysed by acetyl-CoA acyltransferase 2: ACAA2.
6) 3-Oxohexanoyl-CoA <=> (S)-Hydroxyhexanoyl-CoA. (S)-Hydroxyhexanoyl-CoA + NAD+ <=> 3-Oxohexanoyl-CoA + NADH + H+ (R04748, EC 1.1.1.211). Catalysed by enoyl-CoA hydratase / long-chain 3-hydroxyacyl-CoA dehydrogenase: HADHA.
7) (S)-Hydroxyhexanoyl-CoA <=> trans-Hex-2-enoyl-CoA. (S)-Hydroxyhexanoyl-CoA <=> trans-Hex-2-enoyl-CoA + H2O (R04749, EC 4.2.1.17). Catalysed by enoyl-CoA hydratase / long-chain 3-hydroxyacyl-CoA dehydrogenase: HADHA.
8) trans-Hex-2-enoyl-CoA => Hexanoyl-CoA. trans-Hex-2-enoyl-CoA + NADPH + H+ <=> Hexanoyl-CoA + NADP+ (R06985, EC 1.3.1.38). Catalysed by mitochondrial enoyl-[acyl-carrier protein] reductase / trans-2-enoyl-CoA reductase: MECR.
9) Hexanoyl-CoA + Acetyl-CoA => 3-Oxooctanoyl-CoA. Hexanoyl-CoA + Acetyl-CoA <=> CoA + 3-Oxooctanoyl-CoA (R04747, EC 2.3.1.16). Catalysed by acetyl-CoA acyltransferase 2: ACAA2.
10) 3-Oxooctanoyl-CoA <=> (S)-3-Hydroxyoctanoyl-CoA. (S)-3-Hydroxyoctanoyl-CoA + NAD+ <=> 3-Oxooctanoyl-CoA + NADH + H+ (R04745, EC 1.1.1.211). Catalysed by enoyl-CoA hydratase / long-chain 3-hydroxyacyl-CoA dehydrogenase: HADHA.
11) (S)-3-Hydroxyoctanoyl-CoA <=> trans-Oct-2-enoyl-CoA. (S)-3-Hydroxyoctanoyl-CoA <=> trans-Oct-2-enoyl-CoA + H2O (R04746, EC 4.2.1.17). Catalysed by enoyl-CoA hydratase / long-chain 3-hydroxyacyl-CoA dehydrogenase: HADHA.
12) trans-Oct-2-enoyl-CoA => Octanoyl-CoA. Octanoyl-CoA + NADP+ <=> trans-Oct-2-enoyl-CoA + NADPH + H+ (R03776, EC 1.3.1.38). Catalysed by mitochondrial enoyl-[acyl-carrier protein] reductase / trans-2-enoyl-CoA reductase: MECR.
13) Octanoyl-CoA + Acetyl-CoA => 3-Oxodecanoyl-CoA. Octanoyl-CoA + Acetyl-CoA <=> CoA + 3-Oxodecanoyl-CoA (R03778, EC 2.3.1.16). Catalysed by acetyl-CoA acyltransferase 2: ACAA2.
14) 3-Oxodecanoyl-CoA <=> (S)-Hydroxydecanoyl-CoA. (S)-Hydroxydecanoyl-CoA + NAD+ <=> 3-Oxodecanoyl-CoA + NADH + H+ (R04743, EC 1.1.1.211). Catalysed by enoyl-CoA hydratase / long-chain 3-hydroxyacyl-CoA dehydrogenase: HADHA.
15) (S)-Hydroxydecanoyl-CoA <=> trans-Dec-2-enoyl-CoA. (S)-Hydroxydecanoyl-CoA <=> trans-Dec-2-enoyl-CoA + H2O (R04744, EC 4.2.1.17). Catalysed by enoyl-CoA hydratase / long-chain 3-hydroxyacyl-CoA dehydrogenase: HADHA.
16) trans-Dec-2-enoyl-CoA => Decanoyl-CoA. Decanoyl-CoA + NADP+ <=> trans-Dec-2-enoyl-CoA + NADPH + H+ (R04753, EC 1.3.1.38). Catalysed by mitochondrial enoyl-[acyl-carrier protein] reductase / trans-2-enoyl-CoA reductase: MECR.
17) Decanoyl-CoA + Acetyl-CoA => 3-Oxododecanoyl-CoA. Decanoyl-CoA + Acetyl-CoA <=> CoA + 3-Oxododecanoyl-CoA (R04742, EC 2.3.1.16). Catalysed by acetyl-CoA acyltransferase 2: ACAA2.
18) 3-Oxododecanoyl-CoA <=> (S)-3-Hydroxydodecanoyl-CoA. (S)-3-Hydroxydodecanoyl-CoA + NAD+ <=> 3-Oxododecanoyl-CoA + NADH + H+ (R04741, EC 1.1.1.211). Catalysed by enoyl-CoA hydratase / long-chain 3-hydroxyacyl-CoA dehydrogenase: HADHA.
19) (S)-3-Hydroxydodecanoyl-CoA <=> 2-trans-Dodecenoyl-CoA. (S)-3-Hydroxydodecanoyl-CoA <=> 2-trans-Dodecenoyl-CoA + H2O (R04170, EC 4.2.1.17). Catalysed by enoyl-CoA hydratase / long-chain 3-hydroxyacyl-CoA dehydrogenase: HADHA.
20) 2-trans-Dodecenoyl-CoA => Lauroyl-CoA. Lauroyl-CoA + NADP+ <=> 2-trans-Dodecenoyl-CoA + NADPH + H+ (R03856, EC 1.3.1.38). Catalysed by mitochondrial enoyl-[acyl-carrier protein] reductase / trans-2-enoyl-CoA reductase: MECR.
21) Lauroyl-CoA + Acetyl-CoA => 3-Oxotetradecanoyl-CoA. Lauroyl-CoA + Acetyl-CoA <=> CoA + 3-Oxotetradecanoyl-CoA (R03858, EC 2.3.1.16). Catalysed by acetyl-CoA acyltransferase 2: ACAA2.
22) 3-Oxotetradecanoyl-CoA <=> (S)-3-Hydroxytetradecanoyl-CoA. (S)-3-Hydroxytetradecanoyl-CoA + NAD+ <=> 3-Oxotetradecanoyl-CoA + NADH (R04739, EC 1.1.1.211). Catalysed by enoyl-CoA hydratase / long-chain 3-hydroxyacyl-CoA dehydrogenase: HADHA.
23) (S)-3-Hydroxytetradecanoyl-CoA <=> trans-Tetradec-2-enoyl-CoA. (S)-3-Hydroxytetradecanoyl-CoA <=> trans-Tetradec-2-enoyl-CoA + H2O (R04740, EC 4.2.1.17). Catalysed by enoyl-CoA hydratase / long-chain 3-hydroxyacyl-CoA dehydrogenase: HADHA.
24) trans-Tetradec-2-enoyl-CoA => Tetradecanoyl-CoA. Tetradecanoyl-CoA + NADP+ <=> trans-Tetradec-2-enoyl-CoA + NADPH + H+ (R03989, EC 1.3.1.38). Catalysed by mitochondrial enoyl-[acyl-carrier protein] reductase / trans-2-enoyl-CoA reductase: MECR.
25) Tetradecanoyl-CoA + Acetyl-CoA => 3-Oxopalmitoyl-CoA. Tetradecanoyl-CoA + Acetyl-CoA <=> CoA + 3-Oxopalmitoyl-CoA (R03991, EC 2.3.1.16). Catalysed by acetyl-CoA acyltransferase 2: ACAA2.
26) 3-Oxopalmitoyl-CoA <=> (S)-3-Hydroxyhexadecanoyl-CoA. (S)-3-Hydroxyhexadecanoyl-CoA + NAD+ <=> 3-Oxopalmitoyl-CoA + NADH + H+ (R04737, EC 1.1.1.211). Catalysed by enoyl-CoA hydratase / long-chain 3-hydroxyacyl-CoA dehydrogenase: HADHA.
27) (S)-3-Hydroxyhexadecanoyl-CoA <=> trans-Hexadec-2-enoyl-CoA. (S)-3-Hydroxyhexadecanoyl-CoA <=> trans-Hexadec-2-enoyl-CoA + H2O (R04738, EC 4.2.1.17). Catalysed by enoyl-CoA hydratase / long-chain 3-hydroxyacyl-CoA dehydrogenase: HADHA.
28) trans-Hexadec-2-enoyl-CoA => Palmitoyl-CoA. Palmitoyl-CoA + NADP+ <=> trans-Hexadec-2-enoyl-CoA + NADPH + H+ (R01278, EC 1.3.1.38). Catalysed by mitochondrial enoyl-[acyl-carrier protein] reductase / trans-2-enoyl-CoA reductase: MECR.

Further reactions
* Palmitoyl-CoA => Hexadecanoic acid. Palmitoyl-CoA + H2O <=> CoA + Hexadecanoic acid (R01274, EC 3.1.2.2, 3.1.2.22). Catalysed by palmitoyl-protein thioesterase: PPT1 (308424981), PPT2 (308436785); acyl-coenzyme A thioesterase 7: ACOT7 (308424441).
* Long-chain acyl-CoA => Long-chain fatty acid. Long-chain acyl-CoA + H2O <=> Long-chain fatty acid + CoA (R09450, EC 3.1.2.2). Catalysed by acyl-coenzyme A thioesterase THEM4: THEM4 (308420409); acyl-coenzyme A thioesterase 7: ACOT7.

Name of this pathway: Fatty acid elongation - Micromys minutus (European harvest mouse)
KEGG pathway mmiu00062
Class: Metabolism > Lipid metabolism

Modules complete in this genome
* Fatty acid elongation in mitochondria (M00085)
